CTP biosynthesis via salvage pathway in Winogradskyella psychrotolerans RS-3

Class: Pyrimidine metabolism. Proteins placed by automatic annotation (unreviewed entries).

Sub-pathway: CTP from cytidine
Step 1 of 3: uridine/cytidine kinase (EC 2.7.1.48). Genes: ADIWIN_0653 (S7VW30)
  cytidine + ATP = CMP + ADP + H(+) [RHEA:24674]
  uridine + ATP = UMP + ADP + H(+) [RHEA:16825]
